Organism: Trifolium pratense
Source: MapMan bin assignment (PLAZA 5.0)

Genes assigned to this bin (3):
- TPR.G7568
- TPR.G508
- TPR.G27128

MapMan bin: RNA biosynthesis > transcriptional regulation > Homeobox  transcription factor superfamily > transcription factor (PHD)
Identifier: 15.5.3.8
Parent bin: RNA biosynthesis > transcriptional regulation > Homeobox  transcription factor superfamily
